Tetrahydrofolate biosynthesis in Candidatus Neomicrothrix parvicella RN1

Class: Cofactor biosynthesis. Proteins placed by automatic annotation (unreviewed entries).

Sub-pathway: 2-amino-4-hydroxy-6-hydroxymethyl-7,8-dihydropteridine diphosphate from 7,8-dihydroneopterin triphosphate
Step 3 of 4: dihydroneopterin aldolase (EC 4.1.2.25). Genes: BN381_110027 (R4YZC0)
  7,8-dihydroneopterin = 6-hydroxymethyl-7,8-dihydropterin + glycolaldehyde [RHEA:10540]
Step 4 of 4: 2-amino-4-hydroxy-6-hydroxymethyldihydropteridine diphosphokinase (EC 2.7.6.3). Genes: folK (BN381_110028, R4Z197)
  6-hydroxymethyl-7,8-dihydropterin + ATP = (7,8-dihydropterin-6-yl)methyl diphosphate + AMP + H(+) [RHEA:11412]

Sub-pathway: 7,8-dihydrofolate from 2-amino-4-hydroxy-6-hydroxymethyl-7,8-dihydropteridine diphosphate and 4-aminobenzoate
Step 1 of 2: dihydropteroate synthase (EC 2.5.1.15). Genes: folP (BN381_110025, R4YW76)
  (7,8-dihydropterin-6-yl)methyl diphosphate + 4-aminobenzoate = 7,8-dihydropteroate + diphosphate [RHEA:19949]
